A KEGG organism pathway
Organism: Pseudoalteromonas tunicata (Prokaryotes > Bacteria > other Gammaproteobacteria > Pseudoalteromonas)
Derived from the reference map by orthology, which does not show that the pathway is active here.

Reaction sequence 1:
1) L-Glutamate => L-Glutamyl-tRNA(Glu). tRNA(Glu) + L-Glutamate + ATP <=> L-Glutamyl-tRNA(Glu) + Diphosphate + AMP (R05578, EC 6.1.1.17). Catalysed by glutamyl-tRNA synthetase: gltX (PTUN_a3406).
2) L-Glutamyl-tRNA(Glu) => (S)-4-Amino-5-oxopentanoate. L-Glutamyl-tRNA(Glu) + NADPH + H+ <=> (S)-4-Amino-5-oxopentanoate + tRNA(Glu) + NADP+ (R04109, EC 1.2.1.70). Catalysed by glutamyl-tRNA reductase: hemA (PTUN_a1489).
3) (S)-4-Amino-5-oxopentanoate => 5-Aminolevulinate. 5-Aminolevulinate <=> (S)-4-Amino-5-oxopentanoate (R02272, EC 5.4.3.8). Catalysed by glutamate-1-semialdehyde 2,1-aminomutase: hemL (PTUN_a3315).
4) 5-Aminolevulinate => Porphobilinogen. 2 5-Aminolevulinate <=> Porphobilinogen + 2 H2O (R00036, EC 4.2.1.24). Catalysed by porphobilinogen synthase: hemB (PTUN_a4014).
5) Porphobilinogen => Hydroxymethylbilane. 4 Porphobilinogen + H2O <=> Hydroxymethylbilane + 4 Ammonia (R00084, EC 2.5.1.61). Catalysed by hydroxymethylbilane synthase: hemC (PTUN_a0086).
6) Hydroxymethylbilane => Uroporphyrinogen III. Hydroxymethylbilane <=> Uroporphyrinogen III + H2O (R03165, EC 4.2.1.75). Catalysed by uroporphyrinogen III methyltransferase / synthase: hemDX (PTUN_a0087).
7) Uroporphyrinogen III => Coproporphyrinogen III. Uroporphyrinogen III <=> Coproporphyrinogen III + 4 CO2 (R03197, EC 4.1.1.37). Catalysed by uroporphyrinogen decarboxylase: hemE (PTUN_a0060).
8) Coproporphyrinogen III => Protoporphyrinogen IX. Coproporphyrinogen III + Oxygen <=> Protoporphyrinogen IX + 2 CO2 + 2 H2O (R03220, EC 1.3.3.3). Catalysed by coproporphyrinogen III oxidase: hemF (PTUN_a0031). Alternatively: Coproporphyrinogen III + 2 S-Adenosyl-L-methionine <=> Protoporphyrinogen IX + 2 CO2 + 2 L-Methionine + 2 5'-Deoxyadenosine (R06895, EC 1.3.98.3). Catalysed by oxygen-independent coproporphyrinogen III oxidase: hemN (PTUN_a3756).
9) Protoporphyrinogen IX => Protoporphyrin. Protoporphyrinogen IX + 3 Acceptor <=> Protoporphyrin + 3 Reduced acceptor (R12605, EC 1.3.99.-). Catalysed by protoporphyrinogen IX oxidase: PTUN_a3313.
10) Protoporphyrin => Heme. Protoporphyrin + Fe2+ <=> Heme + 2 H+ (R00310, EC 4.98.1.1). Catalysed by protoporphyrin/coproporphyrin ferrochelatase: hemH (PTUN_a1875).

Reaction sequence 2:
1) Cob(II)yrinate a,c diamide => Adenosyl cobyrinate a,c diamide. 2 ATP + 2 Cob(II)yrinate a,c diamide + [Reduced NADPH---hemoprotein reductase] <=> 2 Triphosphate + 2 Adenosyl cobyrinate a,c diamide + [Oxidized NADPH---hemoprotein reductase] (R12184, EC 2.5.1.17). Catalysed by cob(I)alamin adenosyltransferase: cobO (PTUN_a2175).
2) Adenosyl cobyrinate a,c diamide => Adenosyl cobyrinate hexaamide. Adenosyl cobyrinate a,c diamide + 4 L-Glutamine + 4 ATP + 4 H2O <=> Adenosyl cobyrinate hexaamide + 4 L-Glutamate + 4 Orthophosphate + 4 ADP (R05225, EC 6.3.5.10). Catalysed by adenosylcobyric acid synthase: cobQ (PTUN_a0182).
3) Adenosyl cobyrinate hexaamide => Adenosyl cobinamide. ATP + Adenosyl cobyrinate hexaamide + (R)-1-Aminopropan-2-ol <=> ADP + Orthophosphate + Adenosyl cobinamide (R07302, EC 6.3.1.10). Catalysed by adenosylcobinamide-phosphate synthase: cbiB (PTUN_a1106).
4) Adenosyl cobinamide => Adenosyl cobinamide phosphate. Adenosyl cobinamide + ATP <=> Adenosyl cobinamide phosphate + ADP (R05221, EC 2.7.1.156). Catalysed by adenosylcobinamide kinase / adenosylcobinamide-phosphate guanylyltransferase: cobP (PTUN_a2171). Alternatively: Adenosyl cobinamide + GTP <=> Adenosyl cobinamide phosphate + GDP (R06558, EC 2.7.1.156). Catalysed by adenosylcobinamide kinase / adenosylcobinamide-phosphate guanylyltransferase: cobP.
- Alternative to steps 3-4: Adenosyl cobyrinate hexaamide => Adenosyl cobinamide phosphate. Adenosyl cobyrinate hexaamide + D-1-Aminopropan-2-ol O-phosphate + ATP <=> Adenosyl cobinamide phosphate + ADP + Orthophosphate (R06529, EC 6.3.1.10). Catalysed by adenosylcobinamide-phosphate synthase: cbiB.
5) Adenosyl cobinamide phosphate => Adenosine-GDP-cobinamide. Adenosyl cobinamide phosphate + GTP <=> Adenosine-GDP-cobinamide + Diphosphate (R05222, EC 2.7.7.62). Catalysed by adenosylcobinamide kinase / adenosylcobinamide-phosphate guanylyltransferase: cobP.
6) New starting compound: Dimethylbenzimidazole => N1-(5-Phospho-alpha-D-ribosyl)-5,6-dimethylbenzimidazole. Nicotinate D-ribonucleotide + Dimethylbenzimidazole <=> Nicotinate + N1-(5-Phospho-alpha-D-ribosyl)-5,6-dimethylbenzimidazole + H+ (R04148, EC 2.4.2.21). Catalysed by nicotinate-nucleotide--dimethylbenzimidazole phosphoribosyltransferase: cobU (PTUN_a2172).
7) N1-(5-Phospho-alpha-D-ribosyl)-5,6-dimethylbenzimidazole => alpha-Ribazole. N1-(5-Phospho-alpha-D-ribosyl)-5,6-dimethylbenzimidazole + H2O <=> alpha-Ribazole + Orthophosphate (R04594, EC 3.1.3.73). Catalysed by alpha-ribazole phosphatase: cobC2 (PTUN_a2170).
8) Adenosine-GDP-cobinamide + alpha-Ribazole => Cobamide coenzyme. Cobamide coenzyme + GMP <=> Adenosine-GDP-cobinamide + alpha-Ribazole (R05223, EC 2.7.8.26). Catalysed by adenosylcobinamide-GDP ribazoletransferase: cobS (PTUN_a2174).

Reaction sequence 3:
1) L-Glutamyl-tRNA(Glu) => (S)-4-Amino-5-oxopentanoate. Reaction R04109 (hemA), as in step 2 of reaction sequence 1.
2) (S)-4-Amino-5-oxopentanoate => 5-Aminolevulinate. Reaction R02272 (hemL), as in step 3 of reaction sequence 1.
3) 5-Aminolevulinate => Porphobilinogen. Reaction R00036 (hemB), as in step 4 of reaction sequence 1.
4) Porphobilinogen => Hydroxymethylbilane. Reaction R00084 (hemC), as in step 5 of reaction sequence 1.
5) Hydroxymethylbilane => Uroporphyrinogen III. Reaction R03165 (hemDX), as in step 6 of reaction sequence 1.
6) Uroporphyrinogen III => Precorrin 2. 2 S-Adenosyl-L-methionine + Uroporphyrinogen III <=> 2 S-Adenosyl-L-homocysteine + Precorrin 2 (R03194, EC 2.1.1.107). Catalysed by uroporphyrin-III C-methyltransferase / precorrin-2 dehydrogenase / sirohydrochlorin ferrochelatase: cysG (PTUN_a0170); uroporphyrinogen III methyltransferase / synthase: hemDX.
7) Precorrin 2 => Sirohydrochlorin. Precorrin 2 + NAD+ <=> Sirohydrochlorin + NADH + H+ (R03947, EC 1.3.1.76). Catalysed by uroporphyrin-III C-methyltransferase / precorrin-2 dehydrogenase / sirohydrochlorin ferrochelatase: cysG.
8) Sirohydrochlorin => Siroheme. Siroheme + 2 H+ <=> Fe2+ + Sirohydrochlorin (R02864, EC 4.99.1.4). Catalysed by uroporphyrin-III C-methyltransferase / precorrin-2 dehydrogenase / sirohydrochlorin ferrochelatase: cysG.

Further reactions:
- Coproporphyrin III => Fe-coproporphyrin III. Fe-coproporphyrin III + 2 H+ <=> Coproporphyrin III + Fe2+ (R11329, EC 4.99.1.9). Catalysed by protoporphyrin/coproporphyrin ferrochelatase: hemH.
- Cob(I)yrinate a,c diamide => Adenosyl cobyrinate a,c diamide. Cob(I)yrinate a,c diamide + ATP <=> Adenosyl cobyrinate a,c diamide + Triphosphate (R05220, EC 2.5.1.17). Catalysed by cob(I)alamin adenosyltransferase: cobO.
- Uroporphyrinogen I => Coproporphyrinogen I. Uroporphyrinogen I <=> Coproporphyrinogen I + 4 CO2 (R04972, EC 4.1.1.37). Catalysed by uroporphyrinogen decarboxylase: hemE.
- Fe2+ => Fe3+. Oxygen + 4 Fe2+ + 4 H+ <=> 4 Fe3+ + 2 H2O (R00078, EC 1.16.3.1). Catalysed by bacterioferritin: bfr (PTUN_b0705), bfr (PTUN_b0706).
- Heme => Heme O. Heme + H2O + trans,trans-Farnesyl diphosphate <=> Heme O + Diphosphate (R07411, EC 2.5.1.141). Catalysed by heme o synthase: cyoE (PTUN_a3839).
- Heme O => Heme A. Heme O + H2O + 2 Acceptor <=> Heme A + 2 Reduced acceptor (R07412, EC 1.17.99.9). Catalysed by heme a synthase: PTUN_a3840.
- Cob(I)alamin => Cobamide coenzyme. ATP + Cob(I)alamin <=> Triphosphate + Cobamide coenzyme (R01492, EC 2.5.1.17). Catalysed by cob(I)alamin adenosyltransferase: cobO.
- Cobinamide => Adenosyl cobinamide. ATP + Cobinamide <=> Triphosphate + Adenosyl cobinamide (R07268, EC 2.5.1.17). Catalysed by cob(I)alamin adenosyltransferase: cobO.

The pathway described above: Porphyrin metabolism - Pseudoalteromonas tunicata
KEGG pathway ptu00860
Class: Metabolism > Metabolism of cofactors and vitamins

Modules complete in this genome:
- Heme biosynthesis, plants and bacteria, glutamate => heme (M00121)
- Cobalamin biosynthesis, cobyrinate a,c-diamide => cobalamin (M00122)
- Siroheme biosynthesis, glutamyl-tRNA => siroheme (M00846)
